A KEGG organism pathway
Organism: Anneissia japonica (feather star) (Eukaryotes > Animals > other Deuterostomes > Echinoderms)
The steps and any description are KEGG's general ones. This genome's genes are matched to them by orthology.

## Reaction sequence 1 (genes listed for only part of it)
1) L-Aspartate => Iminoaspartate. L-Aspartate + NAD+ <=> Iminoaspartate + NADH + H+ (R07410, EC 1.4.1.21). Catalysed by aspartate dehydrogenase: 117124536. Alternatively: L-Aspartate + NADP+ <=> Iminoaspartate + NADPH + H+ (R07407, EC 1.4.1.21). Catalysed by aspartate dehydrogenase: 117124536.
2) Iminoaspartate => Quinolinate. Reaction R04292. No gene is listed for this step.
3) Quinolinate => Nicotinate D-ribonucleotide. Nicotinate D-ribonucleotide + Diphosphate + CO2 <=> Quinolinate + 5-Phospho-alpha-D-ribose 1-diphosphate (R03348, EC 2.4.2.19). Catalysed by nicotinate-nucleotide pyrophosphorylase (carboxylating): 117118747.
4) Nicotinate D-ribonucleotide <=> Deamino-NAD+. ATP + Nicotinate D-ribonucleotide <=> Diphosphate + Deamino-NAD+ (R03005, EC 2.7.7.1, 2.7.7.18). Catalysed by nicotinamide mononucleotide adenylyltransferase: 117102980.
5) Deamino-NAD+ => NAD+. ATP + Deamino-NAD+ + L-Glutamine + H2O <=> AMP + Diphosphate + NAD+ + L-Glutamate (R00257, EC 6.3.5.1). Catalysed by NAD+ synthase (glutamine-hydrolysing): 117101738.

## Further reactions
Nicotinate D-ribonucleotide <=> Nicotinate. Nicotinate D-ribonucleotide + Diphosphate + ADP + Orthophosphate <=> Nicotinate + 5-Phospho-alpha-D-ribose 1-diphosphate + ATP + H2O + H+ (R01724, EC 6.3.4.21). Catalysed by nicotinate phosphoribosyltransferase: 117106847.
Nicotinate D-ribonucleotide => Nicotinate D-ribonucleoside. Nicotinate D-ribonucleotide + H2O <=> Nicotinate D-ribonucleoside + Orthophosphate (R03346, EC 3.1.3.5). Catalysed by 5'-nucleotidase: 117105864; 5'-nucleotidase: 117113412, 117102885, 117108917.
Nicotinate D-ribonucleoside <=> Nicotinate. Nicotinate D-ribonucleoside + Orthophosphate <=> Nicotinate + alpha-D-Ribose 1-phosphate + H+ (R02295, EC 2.4.2.1). Catalysed by purine-nucleoside phosphorylase: 117124077.
Deamino-NAD+ => Nicotinate D-ribonucleotide. Deamino-NAD+ + H2O <=> AMP + Nicotinate D-ribonucleotide (R03004, EC 3.6.1.22). Catalysed by NAD+ diphosphatase: 117114056, 117104631.
NAD+ => Nicotinamide. NAD+ + H2O <=> Nicotinamide + ADP-ribose (R00102, EC 3.2.2.6). Catalysed by NAD(+) hydrolase SARM1: 117121901.
NAD+ => Nicotinamide D-ribonucleotide. NAD+ + H2O <=> AMP + Nicotinamide D-ribonucleotide (R00103, EC 3.6.1.22). Catalysed by NAD+ diphosphatase: 117114056, 117104631.
Nicotinamide D-ribonucleotide <=> NAD+. ATP + Nicotinamide D-ribonucleotide <=> Diphosphate + NAD+ (R00137, EC 2.7.7.1, 2.7.7.18). Catalysed by nicotinamide mononucleotide adenylyltransferase: 117102980.
NAD+ => NADP+. ATP + NAD+ <=> ADP + NADP+ (R00104, EC 2.7.1.23). Catalysed by NAD+ kinase: 117114133, 117110674.
NAD+ => Nicotinamide. NAD+ + Histone N6-acetyl-L-lysine + H2O <=> Nicotinamide + Histone-L-lysine + O-Acetyl-ADP-ribose + H+ (R10633, EC 2.3.1.286). Catalysed by NAD-dependent protein deacetylase sirtuin 1: 117105934; NAD-dependent protein deacetylase sirtuin 2: 117105735; NAD-dependent protein deacetylase sirtuin 3: 117113144; NAD-dependent protein deacetylase/lipoamidase sirtuin 4: 117116012; NAD-dependent protein deacetylase sirtuin 5: 117118841; NAD-dependent protein deacetylase sirtuin 6: 117102913; NAD-dependent protein deacetylase sirtuin 7: 117109715.
NAD+ => Nicotinamide. NAD+ + Protein N6-acetyl-L-lysine + H2O <=> Nicotinamide + Protein lysine + O-Acetyl-ADP-ribose + H+ (R10634, EC 2.3.1.286). Catalysed by NAD-dependent protein deacetylase sirtuin 1: 117105934; NAD-dependent protein deacetylase sirtuin 2: 117105735; NAD-dependent protein deacetylase sirtuin 3: 117113144; NAD-dependent protein deacetylase/lipoamidase sirtuin 4: 117116012; NAD-dependent protein deacetylase sirtuin 5: 117118841; NAD-dependent protein deacetylase sirtuin 6: 117102913; NAD-dependent protein deacetylase sirtuin 7: 117109715.
NAD+ <=> NADP+. NADPH + NAD+ + H+ <=> NADP+ + NADH + H+ (R13176, EC 7.1.1.1). Catalysed by proton-translocating NAD(P)+ transhydrogenase: 117107981.
Nicotinamide D-ribonucleotide <=> Nicotinamide. Nicotinamide D-ribonucleotide + Diphosphate <=> Nicotinamide + 5-Phospho-alpha-D-ribose 1-diphosphate (R01271, EC 2.4.2.12). Catalysed by nicotinamide phosphoribosyltransferase: 117103319, 117107008.
Nicotinamide D-ribonucleotide => Nicotinamide-beta-riboside. Nicotinamide D-ribonucleotide + H2O <=> Nicotinamide-beta-riboside + Orthophosphate (R02323, EC 3.1.3.5). Catalysed by 5'-nucleotidase: 117105864; 5'-nucleotidase: 117113412, 117102885, 117108917.
Nicotinamide-beta-riboside <=> Nicotinamide. Nicotinamide-beta-riboside + Orthophosphate <=> Nicotinamide + alpha-D-Ribose 1-phosphate (R02294, EC 2.4.2.1). Catalysed by purine-nucleoside phosphorylase: 117124077.

This pathway is Nicotinate and nicotinamide metabolism - Anneissia japonica (feather star).
KEGG pathway ajc00760
Class: Metabolism > Metabolism of cofactors and vitamins
